One subsystem of Gut microbiome atlas model msp_0058, a genome-scale metabolic model of [Ruminococcus] gnavus (metagenomic species pangenome msp_0058): 3 reactions.
The model file names no subsystems; reactions are grouped by the subsystem or pathway that their identifiers have in BiGG, VMH, KEGG or MetaCyc, so a group may be only a fragment of its pathway.

reaction | equation | compartment | EC | gene rule | PMID
rxn07804 | 2 NADPH + 2 H+ + Trinitrotoluene → H2O + 2 NADP + 4-Hydroxylamino-2,6-dinitrotoluene | cytosol | 1.-.-.- | - | -
rxn07807 | 2 NADH + 2 H+ + Trinitrotoluene → H2O + 2 NAD + 4-Hydroxylamino-2,6-dinitrotoluene | cytosol | 1.-.-.- | - | -
rxn07832 | 2 NADH + 2 H+ + Trinitrotoluene ⇌ H2O + 2 NAD + 2-Hydroxylamino-4,6-dinitrotoluene | cytosol | 1.-.-.- | - | -

Subsystem: Nitrotoluene degradation